Organism: Calocera viscosa TUFC12733. Proteins placed by automatic annotation (unreviewed entries).

Other members. Genes: CALVIDRAFT_505621 (A0A167HD36), CALVIDRAFT_539020 (A0A167KES4)

Pathway: protein neddylation (protein modification) in Calocera viscosa TUFC12733.
